One subsystem of EMBL GEMs Maribius pelagius DSM 26893, a genome-scale metabolic model of Maribius pelagius DSM 26893: 44 reactions and 35 genes.
The model file names no subsystems; reactions are grouped by the subsystem or pathway that their identifiers have in BiGG, VMH, KEGG or MetaCyc, so a group may be only a fragment of its pathway.

1. Acetylornithine deacetylase, EC 3.5.1.16
   N2-Acetyl-L-ornithine + H2O → Acetate + Ornithine  (cytosol)
   Genes: WP_091844471.1

2. Ornithine carbamoyltransferase, EC 2.1.3.3
   Carbamoyl phosphate + Ornithine ⇌ L-Citrulline + H+ + Phosphate  (cytosol)
   Genes: WP_073128666.1

3. Argininosuccinate synthase, EC 6.3.4.5
   L-Aspartate + ATP + L-Citrulline → AMP + N(omega)-(L-Arginino)succinate + H+ + Diphosphate  (cytosol)
   Genes: WP_073126807.1

4. Argininosuccinate lyase, EC 4.3.2.1
   N(omega)-(L-Arginino)succinate ⇌ L-Arginine + Fumarate  (cytosol)
   Genes: WP_091845937.1

5. Arginine decarboxylase, EC 4.1.1.19
   L-Arginine + H+ → Agmatine + CO2  (cytosol)
   Genes: WP_091844653.1

6. Arginine succinyltransferase, EC 2.3.1.109
   L-Arginine + Succinyl-CoA → CoA + H+ + N2-Succinyl-L-arginine  (cytosol)

7. Succinylarginine dihydrolase, EC 3.5.3.23
   2 H+ + 2 H2O + N2-Succinyl-L-arginine → CO2 + 2 Ammonium + N2-Succinyl-L-ornithine  (cytosol)
   Genes: WP_091843360.1

8. Succinylornithine transaminase, EC 2.6.1.81
   2-Oxoglutarate + N2-Succinyl-L-ornithine → L-Glutamate + N2-Succinyl-L-glutamate 5-semialdehyde  (cytosol)
   Genes: WP_091843360.1

9. N-acetylglutamate synthase, EC 2.3.1.1
   Acetyl-CoA + L-Glutamate → N-Acetyl-L-glutamate + CoA + H+  (cytosol)
   Genes: WP_091844942.1

10. Acetylglutamate kinase, EC 2.7.2.8
   N-Acetyl-L-glutamate + ATP → N-Acetyl-L-glutamyl 5-phosphate + ADP  (cytosol)
   Genes: WP_091844791.1

11. N-acetyl-g-glutamyl-phosphate reductase, EC 1.2.1.38
   N-Acetyl-L-glutamate 5-semialdehyde + NADP+ + Phosphate ⇌ N-Acetyl-L-glutamyl 5-phosphate + H+ + NADPH  (cytosol)

12. Acetylornithine transaminase, EC 2.6.1.11
   N2-Acetyl-L-ornithine + 2-Oxoglutarate ⇌ N-Acetyl-L-glutamate 5-semialdehyde + L-Glutamate  (cytosol)
   Genes: WP_091843360.1

13. N-acetylornithine deacetylase
   N-Acetyl-L-glutamate 5-semialdehyde + H2O → Acetate + L-Glutamate 5-semialdehyde  (cytosol)
   Genes: WP_091844471.1

14. L-glutamate 5-semialdehyde dehydratase (spontaneous)
   L-Glutamate 5-semialdehyde → 1-Pyrroline-5-carboxylate + H+ + H2O  (cytosol)
   Genes: none (spontaneous)

15. 1-pyrroline-5-carboxylate dehydrogenase, EC 1.5.1.12
   1-Pyrroline-5-carboxylate + 2 H2O + NAD+ → L-Glutamate + H+ + NADH  (cytosol)
   Genes: WP_091843893.1

16. Glutamate 5-kinase, EC 2.7.2.11
   ATP + L-Glutamate → ADP + L-Glutamate 5-phosphate  (cytosol)
   Genes: WP_073126137.1

17. Glutamate-5-semialdehyde dehydrogenase, EC 1.2.1.41
   L-Glutamate 5-phosphate + H+ + NADPH → L-Glutamate 5-semialdehyde + NADP+ + Phosphate  (cytosol)
   Genes: WP_091844327.1

18. 2-keto-4-methylthiobutyrate transamination, EC 2.6.1.5, 2.6.1.57
   L-Glutamate + 2-keto-4-methylthiobutyrate → 2-Oxoglutarate + L-Methionine  (cytosol)
   Genes: WP_073130290.1

19. 4-aminobutyrate transaminase, EC 2.6.1.19
   4-Aminobutanoate + 2-Oxoglutarate → L-Glutamate + Succinic semialdehyde  (cytosol)
   Genes: WP_091843360.1 or WP_091844847.1

20. Gamma-hydroxybutyrate dehydrogenase (NADH), EC 1.1.1.61
   H+ + NADH + Succinic semialdehyde ⇌ Gamma-hydroxybutyrate + NAD+  (cytosol)
   Genes: WP_091845252.1

21. Succinate-semialdehyde dehydrogenase (NAD), EC 1.2.1.24
   H2O + NAD+ + Succinic semialdehyde → 2 H+ + NADH + Succinate  (cytosol)
   Genes: WP_073130316.1 or WP_091844241.1 or WP_091845552.1 or WP_091845901.1

22. Succinate-semialdehyde dehydrogenase (NADP), EC 1.2.1.79
   H2O + NADP+ + Succinic semialdehyde → 2 H+ + NADPH + Succinate  (cytosol)
   Genes: WP_073130316.1 or WP_091845552.1 or WP_091845901.1

23. Ornithine transaminase, EC 2.6.1.13
   2-Oxoglutarate + Ornithine → L-Glutamate + L-Glutamate 5-semialdehyde  (cytosol)
   Genes: WP_091843360.1

24. Putrescine Transaminase, EC 2.6.1.82
   2-Oxoglutarate + Putrescine → 4-Aminobutanal + L-Glutamate  (cytosol)

25. Aminobutyraldehyde dehydrogenase, EC 1.2.1.3
   4-Aminobutanal + H2O + NAD+ → 4-Aminobutanoate + 2 H+ + NADH  (cytosol)
   Genes: WP_091846585.1

26. Pyrroline-5-carboxylate reductase, EC 1.5.1.2
   1-Pyrroline-5-carboxylate + 2 H+ + NADPH → NADP+ + L-Proline  (cytosol)
   Genes: WP_091846613.1

27. Proline dehydrogenase, EC 1.5.99.8
   FAD + L-Proline → 1-Pyrroline-5-carboxylate + FADH2 + H+  (cytosol)
   Genes: WP_091843893.1

28. Pyrroline-5-carboxylate reductase(nadh), EC 1.5.99.8
   1-Pyrroline-5-carboxylate + 2 H+ + NADH → NAD+ + L-Proline  (cytosol)
   Genes: WP_091846613.1

29. Succinylglutamic semialdehyde dehydrogenase, EC 1.2.1.71
   H2O + NAD+ + N2-Succinyl-L-glutamate 5-semialdehyde → 2 H+ + NADH + N2-Succinyl-L-glutamate  (cytosol)

30. Succinylglutamate desuccinylase, EC 3.5.1.96
   H2O + N2-Succinyl-L-glutamate → L-Glutamate + Succinate  (cytosol)

31. Ornithine cyclodeaminase, EC 4.3.1.12
   Ornithine → Ammonium + L-Proline  (cytosol)
   Genes: WP_091844264.1 or WP_091846066.1

32. Ornithine Decarboxylase, EC 4.1.1.17
   H+ + Ornithine → CO2 + Putrescine  (cytosol)
   Genes: WP_091844239.1

33. Spermidine synthase, EC 2.5.1.16
   S-Adenosylmethioninamine + Putrescine → 5-Methylthioadenosine + H+ + Spermidine  (cytosol)
   Genes: WP_091844290.1

34. 5  methylthioadenosine phosphorylase, EC 2.4.2.28
   5-Methylthioadenosine + Phosphate → Adenine + 5-Methylthio-5-deoxy-D-ribose 1-phosphate  (cytosol)
   Genes: WP_091845402.1

35. 5-methylthioribose-1-phosphate isomerase, EC 5.3.1.23
   5-Methylthio-5-deoxy-D-ribose 1-phosphate ⇌ 5-Methylthio-5-deoxy-D-ribulose 1-phosphate  (cytosol)
   Genes: WP_091843602.1 or WP_091843605.1 or WP_091844633.1

36. 5-Methylthio-5-deoxy-D-ribulose 1-phosphate dehydratase, EC 4.2.1.109
   5-Methylthio-5-deoxy-D-ribulose 1-phosphate → H2O + 2,3-diketo-5-methylthio-1-phosphopentane  (cytosol)

37. 2,3-diketo-5-methylthio-1-phosphopentane degradation reaction
   H2O + O2 + 2,3-diketo-5-methylthio-1-phosphopentane → Formate + 2 H+ + Phosphate + 2-keto-4-methylthiobutyrate  (cytosol)

38. 2,3-diketo-5-methylthio-1-phosphopentane degradation reaction
   3 H2O + 2 NAD+ + 2,3-diketo-5-methylthio-1-phosphopentane → Formate + 4 H+ + 2 NADH + Phosphate + 2-keto-4-methylthiobutyrate  (cytosol)

39. Glutathionylspermidine synthetase, EC 6.3.1.8, 6.3.1.9
   ATP + Reduced glutathione + Spermidine → ADP + Glutathionylspermidine + H+ + Phosphate  (cytosol)
   Genes: WP_091845341.1

40. Glutathionylspermidine amidase, EC 3.5.1.-, 3.5.1.78
   Glutathionylspermidine + H2O → Reduced glutathione + Spermidine  (cytosol)
   Genes: WP_091845341.1

41. Adenosylmethionine decarboxylase, EC 4.1.1.50
   S-Adenosyl-L-methionine + H+ → S-Adenosylmethioninamine + CO2  (cytosol)
   Genes: WP_073126039.1

42. Aminopeptidase (pro-gly)
   H2O + L-Prolinylglycine → Glycine + L-Proline  (cytosol)
   Genes: WP_091843680.1 or WP_091845120.1 or WP_091846189.1

43. Carbamoyl-phosphate synthase (glutamine-hydrolysing), EC 6.3.5.5
   2 ATP + L-Glutamine + H2O + Bicarbonate → 2 ADP + Carbamoyl phosphate + L-Glutamate + 2 H+ + Phosphate  (cytosol)
   Genes: WP_091846387.1 or WP_091846610.1 or (WP_091846387.1 and WP_091846610.1)

44. 5-methylthioribose kinase, EC 2.7.1.100
   5-Methylthio-D-ribose + ATP → ADP + H+ + 5-Methylthio-5-deoxy-D-ribose 1-phosphate  (cytosol)
   Genes: WP_091843602.1

Subsystem: Arginine and proline metabolism